Nitrate reduction (assimilation) in Devosia soli

Class: Nitrogen metabolism. Proteins placed by automatic annotation (unreviewed entries).

Other members. Genes: VW35_19255 (A0A0F5L0I9)
